# Lipid metabolism > lipid degradation > fatty acid degradation > auxiliary degradation activities > dienoyl-CoA isomerase

Organism: Capsicum annuum
Source: MapMan bin assignment (PLAZA 5.0)

Genes assigned to this bin (1):
- CAN.G206.147

Identifier: 5.7.3.5.2
Parent bin: Lipid metabolism > lipid degradation > fatty acid degradation > auxiliary degradation activities
